Aromatic Acid Breakdown in Rhizobium rhizogenes NBRC 13257
Subsystem of EMBL GEMs Rhizobium rhizogenes NBRC 13257, a genome-scale metabolic model of Rhizobium rhizogenes NBRC 13257. It holds 3 reactions and 6 genes.
The model file names no subsystems; reactions are grouped by the subsystem or pathway that their identifiers have in BiGG, VMH, KEGG or MetaCyc, so a group may be only a fragment of its pathway.

reaction | equation | compartment | EC | gene rule | PMID
HPA permease | H+ [periplasm] + 3 Hydroxyphenylacetic acid [periplasm] → H+ [cytosol] + 3 Hydroxyphenylacetic acid [cytosol] | several | - | WP_034522003.1 or WP_042471002.1 | -
HPA monooxygenase | H+ + NADH + O2 + 3 Hydroxyphenylacetic acid → H2O + NAD+ + 3-4-Dihydroxyphenylacetate | cytosol | 1.14.14.9 | WP_015917638.1 and WP_015917640.1 | -
Phenylacetic acid transport via outer membrane porin | Phenylacetic acid [extracellular space] ⇌ Phenylacetic acid [periplasm] | several | - | WP_034515941.1 or WP_034518076.1 | -

Genes: WP_034522003.1, WP_042471002.1, WP_015917638.1, WP_015917640.1, WP_034515941.1, WP_034518076.1